# Coenzyme metabolism > tetrahydrofolate metabolism > tetrahydrofolate (THF) interconversions

Organism: Quercus lobata
Source: MapMan bin assignment (PLAZA 5.0)

Coenzyme metabolism > tetrahydrofolate metabolism > tetrahydrofolate (THF) interconversions > 10-formyl-THF synthetase (1):
THFS

Coenzyme metabolism > tetrahydrofolate metabolism > tetrahydrofolate (THF) interconversions > bifunctional 5,10-methylene-THF dehydrogenase and 5,10-methenyl-THF cyclohydrolase (7):
- LOC115953997 (bifunctional protein FolD 2-like)
- LOC115958034 (bifunctional protein FolD 4, chloroplastic-like)
- LOC115994675 (bifunctional protein FolD 1, mitochondrial-like)
- QL06p003664
- QL07p030218
- QL12p027065
- QL12p027075

Coenzyme metabolism > tetrahydrofolate metabolism > tetrahydrofolate (THF) interconversions > 5,10-methenyl-THF synthetase (2):
- LOC115975534 (5-formyltetrahydrofolate cyclo-ligase-like protein COG0212)
- LOC115977876 (5-formyltetrahydrofolate cyclo-ligase-like protein COG0212)

Coenzyme metabolism > tetrahydrofolate metabolism > tetrahydrofolate (THF) interconversions > 5,10-methylene-THF reductase (1):
LOC115963670

Coenzyme metabolism > tetrahydrofolate metabolism > tetrahydrofolate (THF) interconversions > 5-formyl-THF cycloligase (3):
LOC115962471 LOC115978674 LOC115978672

Identifier: 7.5.7
Parent bin: Coenzyme metabolism > tetrahydrofolate metabolism
Child terms with annotated genes: Coenzyme metabolism > tetrahydrofolate metabolism > tetrahydrofolate (THF) interconversions > 10-formyl-THF synthetase (1); Coenzyme metabolism > tetrahydrofolate metabolism > tetrahydrofolate (THF) interconversions > bifunctional 5,10-methylene-THF dehydrogenase and 5,10-methenyl-THF cyclohydrolase (7); Coenzyme metabolism > tetrahydrofolate metabolism > tetrahydrofolate (THF) interconversions > 5,10-methenyl-THF synthetase (2); Coenzyme metabolism > tetrahydrofolate metabolism > tetrahydrofolate (THF) interconversions > 5,10-methylene-THF reductase (1); Coenzyme metabolism > tetrahydrofolate metabolism > tetrahydrofolate (THF) interconversions > 5-formyl-THF cycloligase (3)
